Carnitine biosynthesis in Daphoenositta chrysoptera

Class: Amine and polyamine biosynthesis. Proteins placed by automatic annotation (unreviewed entries).

Member: trimethyllysine dioxygenase (EC 1.14.11.8). Genes: Tmlhe (DAPCHR_R09290, A0A7K6G0G5)
  N(6),N(6),N(6)-trimethyl-L-lysine + 2-oxoglutarate + O2 = (3S)-3-hydroxy-N(6),N(6),N(6)-trimethyl-L-lysine + succinate + CO2 [RHEA:14181]
